Reactions with no subsystem in Penicillium freii (part 5 of 6)
Subsystem of Pfreii (Penicillium-GEMs), a genome-scale metabolic model of Penicillium freii. It holds 1159 reactions and 901 genes.

778. transport of xanthine
   xanthine (XANTHINE_CCO-PERI-BAC) + H+ (PROTON_CCO-PERI-BAC) => H+ (PROTON_CCO-CYTOSOL) + xanthine (XANTHINE_CCO-CYTOSOL)
   Genes: KUM59211.1

779. no name TRANS-ENZRXN-305
   H+ (PROTON_CCO-PERI-BAC) + D-xylose (D-Xylose_CCO-PERI-BAC) => H+ (PROTON_CCO-CYTOSOL) + D-xylose (D-Xylose_CCO-CYTOSOL)
   Genes: KUM56444.1 or KUM56646.1 or KUM57340.1 or KUM58538.1 or KUM58567.1 or KUM59951.1 or KUM61352.1 or KUM61700.1 or KUM62233.1 or KUM62651.1 or KUM63718.1 or KUM65587.1 or KUM65714.1 or KUM66826.1

780. no name TRANS-ENZRXN-108C
   H+ (PROTON_CCO-PERI-BAC) + 2'-deoxyadenosine (DEOXYADENOSINE_CCO-PERI-BAC) => 2'-deoxyadenosine (DEOXYADENOSINE_CCO-CYTOSOL) + H+ (PROTON_CCO-CYTOSOL)
   Genes: KUM57623.1

781. no name TRANS-ENZRXN-108H
   thymidine (THYMIDINE_CCO-PERI-BAC) + H+ (PROTON_CCO-PERI-BAC) => thymidine (THYMIDINE_CCO-CYTOSOL) + H+ (PROTON_CCO-CYTOSOL)
   Genes: KUM57623.1

782. Transport of adenine
   adenine (ADENINE_CCO-PERI-BAC) + H+ (PROTON_CCO-PERI-BAC) => H+ (PROTON_CCO-CYTOSOL) + adenine (ADENINE_CCO-CYTOSOL)
   Genes: KUM66822.1

783. adenine permease
   adenine (ADENINE_CCO-CYTOSOL) <=> adenine (ADENINE_CCO-EXTRACELLULAR)
   Genes: KUM60895.1

784. no name ENZRXN-20915
   a reduced c-type cytochrome + nitrite + 2 H+ (PROTON_CCO-PERI-BAC) => nitric oxide + H2O + an oxidized c-type cytochrome
   Genes: KUM57912.1

785. no name ENZRXN-22536
   N-acetyl-beta-neuraminate (CPD0-1123_CCO-PERI-BAC) + H+ (PROTON_CCO-PERI-BAC) => N-acetyl-beta-neuraminate (CPD0-1123_CCO-CYTOSOL) + H+ (PROTON_CCO-CYTOSOL)
   Genes: KUM60663.1 or KUM62073.1

786. no name ENZRXN-22535
   N-acetyl-beta-neuraminate (CPD0-1123_CCO-CYTOSOL) => N-acetyl-beta-D-mannosamine + pyruvate
   Genes: KUM61079.1

787. no name ENZRXN0-7489
   H+ (PROTON_CCO-PERI-BAC) + inosine (INOSINE_CCO-PERI-BAC) => inosine (INOSINE_CCO-CYTOSOL) + H+ (PROTON_CCO-CYTOSOL)
   Genes: KUM57623.1

788. no name TRANS-ENZRXN-108B
   cytidine (CYTIDINE_CCO-PERI-BAC) + H+ (PROTON_CCO-PERI-BAC) => H+ (PROTON_CCO-CYTOSOL) + cytidine (CYTIDINE_CCO-CYTOSOL)
   Genes: KUM57623.1

789. no name ENZRXN0-8298
   CoA + palmitoleate + H+ (PROTON_CCO-PERI-BAC) + ATP (ATP_CCO-CYTOSOL) => diphosphate + AMP + palmitoleoyl-CoA + H+ (PROTON_CCO-CYTOSOL)
   Genes: KUM64712.1

790. no name TRANS-ENZRXN-58
   H+ (PROTON_CCO-PERI-BAC) + L-lysine (LYS_CCO-PERI-BAC) => L-lysine (LYS_CCO-CYTOSOL) + H+ (PROTON_CCO-CYTOSOL)
   Genes: KUM56090.1 or KUM56155.1 or KUM57291.1 or KUM58658.1 or KUM62158.1

791. no name ENZRXN0-8176
   ATP (ATP_CCO-CYTOSOL) + cis-vaccenate + H+ (PROTON_CCO-PERI-BAC) + CoA => cis-vaccenoyl-CoA + H+ (PROTON_CCO-CYTOSOL) + AMP + diphosphate
   Genes: KUM64712.1

792. no name TRANS-ENZRXN-108D
   2'-deoxycytidine (DEOXYCYTIDINE_CCO-PERI-BAC) + H+ (PROTON_CCO-PERI-BAC) => 2'-deoxycytidine (DEOXYCYTIDINE_CCO-CYTOSOL) + H+ (PROTON_CCO-CYTOSOL)
   Genes: KUM57623.1

793. no name ENZRXN0-8174
   a 2,3,4-saturated fatty acid + ATP (ATP_CCO-CYTOSOL) + H+ (PROTON_CCO-PERI-BAC) + CoA => H+ (PROTON_CCO-CYTOSOL) + diphosphate + AMP + a 2,3,4-saturated fatty acyl CoA
   Genes: KUM64712.1

794. no name ENZRXN0-6436
   a 2,3,4-saturated fatty acyl CoA + H2O => CoA + H+ (PROTON_CCO-CYTOSOL) + a 2,3,4-saturated fatty acid
   Genes: KUM55872.1

795. no name ENZRXN0-7490
   H+ (PROTON_CCO-PERI-BAC) + 2'-deoxyinosine (DEOXYINOSINE_CCO-PERI-BAC) => 2'-deoxyinosine (DEOXYINOSINE_CCO-CYTOSOL) + H+ (PROTON_CCO-CYTOSOL)
   Genes: KUM57623.1

796. no name ENZRXN0-6458
   Zn2+ (ZN+2_CCO-CYTOSOL) + H+ (PROTON_CCO-PERI-BAC) => H+ (PROTON_CCO-CYTOSOL) + Zn2+ (ZN+2_CCO-PERI-BAC)
   Genes: KUM62291.1

797. no name ENZRXN-13451
   superoxide + 2 H+ (PROTON_CCO-PERI-BAC) => oxygen (OXYGEN-MOLECULE_CCO-PERI-BAC) + hydrogen peroxide
   Genes: KUM61588.1 or KUM65417.1

798. peroxisomal fatty-acyl coenzyme A oxidase
   lauroyl-CoA (LAUROYLCOA-CPD_CCO-PERI-BAC) + oxygen (OXYGEN-MOLECULE_CCO-PERI-BAC) => trans-dodec-2-enoyl-CoA + hydrogen peroxide
   Genes: KUM56045.1 or KUM57432.1

799. enoyl-CoA hydratase
   trans-dodec-2-enoyl-CoA + H2O => (S)-3-hydroxydodecanoyl-CoA
   Genes: KUM60713.1

800. 3-hydroxyacyl-CoA dehydrogenase
   (S)-3-hydroxydodecanoyl-CoA + NAD+ => 3-oxododecanoyl-CoA + NADH
   Genes: KUM62296.1

801. acetyl-CoA C-acyltransferase
   CoA + 3-oxododecanoyl-CoA => decanoyl-CoA (CPD-10267_CCO-PERI-BAC) + acetyl-CoA
   Genes: KUM55635.1 or KUM58838.1

802. peroxisomal fatty-acyl coenzyme A oxidase
   nonanoyl-CoA + oxygen (OXYGEN-MOLECULE_CCO-PERI-BAC) => hydrogen peroxide + 2-trans-nonenoyl-CoA
   Genes: KUM56045.1 or KUM57432.1

803. enoyl-CoA hydratase
   H2O + 2-trans-nonenoyl-CoA => (3R)-hydroxy-nonanoyl-CoA
   Genes: KUM60713.1

804. 3-hydroxyacyl-CoA dehydrogenase
   (3R)-hydroxy-nonanoyl-CoA + NAD+ => NADH + 3-oxononanoyl-CoA
   Genes: KUM62296.1

805. acetyl-CoA C-acyltransferase
   3-oxononanoyl-CoA + CoA => heptanoyl-CoA (CPD-14432_CCO-PERI-BAC) + acetyl-CoA
   Genes: KUM55635.1 or KUM58838.1

806. Aliphatic-amine oxidase
   oxygen (OXYGEN-MOLECULE_CCO-PERI-BAC) + an aliphatic amine + H2O => ammonium (AMMONIUM_CCO-PERI-BAC) + hydrogen peroxide + an aldehyde
   Genes: KUM66730.1

807. no name TRANS-ENZRXN-21
   H+ (PROTON_CCO-PERI-BAC) + D-galactopyranose (D-galactopyranose_CCO-PERI-BAC) => H+ (PROTON_CCO-CYTOSOL) + D-galactopyranose (D-galactopyranose_CCO-CYTOSOL)
   Genes: KUM55954.1 or KUM55994.1 or KUM56444.1 or KUM57281.1 or KUM57843.1 or KUM58538.1 or KUM58567.1 or KUM62024.1 or KUM62043.1 or KUM63496.1 or KUM64059.1 or KUM64296.1 or KUM65714.1 or KUM65757.1

808. glycine:lipoylprotein oxidoreductase (decarboxylating and acceptor-aminomethylating)
   glycine (GLY_CCO-MIT-LUM) + a [glycine-cleavage complex H protein] N6-lipoyl-L-lysine => a [glycine-cleavage complex H protein] N6-aminomethyldihydrolipoyl-L-lysine + CO2 mitochondrial
   Genes: KUM65972.1

809. no name ENZRXN0-7211
   protoporphyrin IX + Fe2+ => 2 H+ (PROTON_CCO-PERI-BAC) + ferroheme b
   Genes: KUM65554.1

810. transport of adenine
   adenine (ADENINE_CCO-PERI-BAC) => adenine (ADENINE_CCO-CYTOSOL)
   Genes: KUM66822.1

811. 2-hydroxyphenylacetate:CoA ligase
   2-hydroxyphenylacetate + CoA + ATP (ATP_CCO-PERI-BAC) => AMP + diphosphate + 2-hydroxyphenylacetyl-CoA
   Genes: KUM58832.1

812. no name _2.1.1.136-RXN
   S-adenosyl-L-methionine + 2,4,6-trichlorophenol => trichloroanisole + S-adenosyl-L-homocysteine
   Genes: KUM62791.1 or KUM64854.1

813. UDP-glucose glycoprotein glucosyltransferase
   GDP-alpha-D-mannose => a mannan + GDP
   Genes: KUM63406.1

814. no name ENZRXN-10502
   sn-glycerol 3-phosphate + an electron-transfer quinone => glycerone phosphate + an electron-transfer quinol
   Genes: KUM57610.1 or KUM57605.1

815. no name _3.4.24.59-RXN
   H2O + mitochondrial intermediate protein => an octapeptide + a mature protein
   Genes: KUM61115.1

816. no name ENZRXN0-7730
   CMP + H2O => cytidine (CYTIDINE_CCO-CYTOSOL) + phosphate (Pi_CCO-CYTOSOL)
   Genes: KUM62307.1 or KUM62308.1

817. no name _5.1.1.16-RXN
   a [protein]-L-serine <=> a [protein]-D-serine
   Genes: KUM58927.1

818. acetylcarnitine/carnitine mitochondrial shuttle
   L-carnitine (CARNITINE_CCO-MIT-LUM) + O-acetylcarnitine (O-ACETYLCARNITINE_CCO-CYTOSOL) => O-acetylcarnitine (O-ACETYLCARNITINE_CCO-MIT-LUM) + L-carnitine (CARNITINE_CCO-CYTOSOL)
   Genes: KUM62281.1

819. no name ENZRXN-18972
   digallate + H2O => 2 gallate + H+ (PROTON_CCO-CYTOSOL)
   Genes: KUM64599.1

820. no name _3.1.13.4-RXN
   H2O + a mRNA with poly(A) tail => an mRNA + AMP
   Genes: KUM57637.1

821. no name _3.1.2.22-RXN
   a palmitoylated protein + H2O => palmitate + a protein
   Genes: KUM63808.1

822. no name _3.4.11.22-RXN
   a protein + H2O => a standard alpha amino acid + a peptide
   Genes: KUM65523.1

823. no name _3.4.24.73-RXN
   a protein + H2O => a peptide
   Genes: KUM63690.1

824. no name ENZRXN0-4564
   a protein + H2O => a peptide
   Genes: KUM66371.1

825. no name _3.4.21.61-RXN
   H2O + a protein => a peptide
   Genes: KUM61247.1

826. no name _3.4.23.18-RXN
   H2O + a protein => a peptide
   Genes: KUM63010.1

827. no name _3.4.21.63-RXN
   H2O + a protein => a peptide
   Genes: KUM60322.1

828. no name _3.4.24.49-RXN
   H2O + a protein => a peptide
   Genes: KUM63690.1

829. no name _3.4.24.37-RXN
   a protein + H2O => a peptide
   Genes: KUM59220.1

830. no name _3.4.24.11-RXN
   a protein + H2O => a peptide
   Genes: KUM59654.1

831. no name _3.4.23.25-RXN
   a protein + H2O => a peptide
   Genes: KUM64405.1

832. no name _3.4.11.21-RXN
   H2O + a protein => a peptide
   Genes: KUM66382.1

833. no name _3.4.24.15-RXN
   a protein + H2O => a peptide
   Genes: KUM59220.1

834. no name ENZRXN0-4263
   a protein + H2O => a peptide
   Genes: KUM58724.1 or KUM66719.1

835. no name _3.4.24.39-RXN
   H2O + a protein => a peptide
   Genes: KUM59684.1

836. no name _3.4.23.27-RXN
   a protein + H2O => a peptide
   Genes: KUM62952.1

837. no name _3.4.23.3-RXN
   a protein + H2O => a peptide
   Genes: KUM65377.1

838. no name _3.4.25.1-RXN
   H2O + a protein => a peptide
   Genes: KUM59206.1 or KUM59769.1 or KUM60976.1 or KUM64339.1 or KUM64546.1 or KUM64818.1 or KUM65853.1

839. no name _3.4.23.19-RXN
   H2O + a protein => a peptide
   Genes: KUM59679.1 or KUM60783.1

840. no name ENZRXNQT-5744
   H2O + a beta-D glucoside => D-glucopyranose (Glucopyranose_CCO-PERI-BAC) + a non glucosylated D-glucose acceptor
   Genes: KUM56086.1 or KUM57646.1 or KUM57842.1 or KUM62507.1 or KUM62915.1 or KUM65566.1

841. no name ENZRXN-22303
   H2O + a D-aminoacyl-[tRNA] => an uncharged tRNA + a D-amino acid + H+ (PROTON_CCO-CYTOSOL)
   Genes: KUM59398.1

842. no name ENZRXN-20209
   an N-terminal-(A/S)PK-[protein] + 3 S-adenosyl-L-methionine => an N terminal N,N,N-trimethyl-(A/S)PK-[protein] + 3 H+ (PROTON_CCO-CYTOSOL) + 3 S-adenosyl-L-homocysteine
   Genes: KUM63023.1

843. no name ENZRXN0-8169
   D-gluconate 6-phosphate + H2O => D-gluconate + phosphate (Pi_CCO-PERI-BAC)
   Genes: KUM65690.1

844. no name ENZRXN0-4261
   uridine2552 in 23S rRNA + S-adenosyl-L-methionine => a 2'-O-methyluridine2552 in 23S rRNA + S-adenosyl-L-homocysteine + H+ (PROTON_CCO-CYTOSOL)
   Genes: KUM59332.1

845. no name ENZRXN-19194
   2 S-adenosyl-L-methionine + a guanine26 in tRNA => 2 H+ (PROTON_CCO-CYTOSOL) + 2 S-adenosyl-L-homocysteine + an N2dimethylguanine26 in tRNA
   Genes: KUM65989.1

846. no name ENZRXN-2961
   2-deoxy-D-ribose 5-phosphate => D-glyceraldehyde 3-phosphate + acetaldehyde
   Genes: KUM61848.1

847. no name ENZRXN-12493
   a [protein]-L-cysteine + (2E,6E)-farnesyl diphosphate <=> diphosphate + a [protein] S-farnesyl-L-cysteine
   Genes: KUM58784.1 and KUM61951.1

848. no name ENZRXN-13394
   NAD+ + H2O => beta-nicotinamide D-ribonucleotide + 2 H+ (PROTON_CCO-CYTOSOL) + AMP
   Genes: KUM66446.1

849. no name ENZRXN0-7737
   H2O + dAMP => phosphate (Pi_CCO-PERI-BAC) + 2'-deoxyadenosine (DEOXYADENOSINE_CCO-PERI-BAC)
   Genes: KUM62307.1 or KUM62308.1

850. L-leucine:tRNA(Leu) ligase (AMP-forming)
   transfer RNA + ATP (ATP_CCO-CYTOSOL) + L-leucine (LEU_CCO-CYTOSOL) => an L-leucyl-[tRNAleu] + AMP + diphosphate
   Genes: KUM58663.1

851. phosphatidylglycerol cholinephosphohydrolase
   H2O + an L-1-phosphatidyl-sn-glycerol => sn-glycerol 3-phosphate + a 1,2-diacyl-sn-glycerol
   Genes: KUM57926.1

852. no name ENZRXN3O-11520
   a guanine1575 in 18S tRNA + S-adenosyl-L-methionine => S-adenosyl-L-homocysteine + an N7-methylguanine1575 in 18S rRNA
   Genes: KUM57794.1

853. no name RXN-11758
   S-adenosyl-L-methionine + a demethylated ubiquinol => H+ (PROTON_CCO-CYTOSOL) + S-adenosyl-L-homocysteine + an ubiquinol
   Genes: KUM63040.1

854. L-glutamine permease
   L-glutamine (GLN_CCO-CYTOSOL) <=> L-glutamine (GLN_CCO-EXTRACELLULAR)
   Genes: KUM58658.1 or KUM61984.1

855. chitinase
   H2O + 2 chitin => chitobiose
   Genes: KUM55990.1 or KUM64388.1 or KUM66070.1

856. chitobiose N-acetylglucosaminohydrolase
   chitobiose + H2O => 2 N-acetyl-D-glucosamine
   Genes: KUM56110.1

857. no name ENZRXN0-3461
   trans-aconitate + S-adenosyl-L-methionine => S-adenosyl-L-homocysteine + (E)-3-(methoxycarbonyl)pent-2-enedioate
   Genes: KUM65268.1

858. no name ENZRXN0-7897
   H2O + ATP (ATP_CCO-CYTOSOL) + L-cystine (CYSTINE_CCO-PERI-BAC) => ADP (ADP_CCO-CYTOSOL) + L-cystine (CYSTINE_CCO-CYTOSOL) + phosphate (Pi_CCO-CYTOSOL) + H+ (PROTON_CCO-CYTOSOL)
   Genes: KUM56116.1 or KUM58393.1 or KUM63041.1 or KUM63176.1

859. galactosyltransferase
   UDP-alpha-D-galactose + di-mannosyl-inositol-P-ceramide => UDP + galactosyl-dimannosyl-inositol-P-ceramide
   Genes: KUM66328.1

860. galactosyltransferase
   UDP-alpha-D-galactose + galactosyl-dimannosyl-inositol-P-ceramide => digalactosyl-dimannosyl-inositol-P-ceramide + UDP
   Genes: KUM66328.1

861. galactosyltransferase
   UDP-alpha-D-galactose + digalactosyl-dimannosyl-inositol-P-ceramide => UDP + trigalactosyldimannosylinositol-P-ceramide
   Genes: KUM66328.1

862. no name ENZRXN-18591
   a 5'-half-tRNA molecule with a 2',3'-cyclic phosphate end + 2 ATP (ATP_CCO-CYTOSOL) + H2O + a 3'-half-tRNA molecule with a 5'-OH end => a 2'-phospho-[ligated tRNA] + 2 H+ (PROTON_CCO-CYTOSOL) + ADP (ADP_CCO-CYTOSOL) + diphosphate + AMP
   Genes: KUM58308.1

863. no name ENZRXN-20432
   cocaine + H2O => methanol + benzoylecgonine + H+ (PROTON_CCO-CYTOSOL)
   Genes: KUM58675.1 or KUM60416.1 or KUM61298.1 or KUM63826.1 or KUM64196.1

864. 4-hydroxyphenoxyacetate:CoA ligase
   4-hydroxyphenoxyacetate + CoA + ATP (ATP_CCO-PERI-BAC) => 4-hydroxyphenoxyacetyl-CoA + AMP + diphosphate
   Genes: KUM56920.1

865. no name ENZRXN0-7730
   CMP + H2O => phosphate (Pi_CCO-PERI-BAC) + cytidine (CYTIDINE_CCO-PERI-BAC)
   Genes: KUM62307.1 or KUM62308.1

866. L-aspartate permease
   L-aspartate (L-ASPARTATE_CCO-EXTRACELLULAR) <=> L-aspartate (L-ASPARTATE_CCO-CYTOSOL)
   Genes: KUM58658.1 or KUM61984.1

867. L-aspartate:tRNA(Asp) ligase (AMP-forming)
   transfer RNA + L-aspartate (L-ASPARTATE_CCO-CYTOSOL) + ATP (ATP_CCO-CYTOSOL) => an L-aspartyl-[tRNAAsn] + diphosphate + AMP
   Genes: KUM63431.1

868. no name _3.4.14.5-RXN
   a polypeptide + H2O => a peptide + a dipeptide
   Genes: KUM65635.1

869. no name ENZRXN66-2164
   H2O + a dipeptide => 2 a standard alpha amino acid
   Genes: KUM59666.1

870. L-valine permease
   L-valine (VAL_CCO-CYTOSOL) <=> L-valine (VAL_CCO-EXTRACELLULAR)
   Genes: KUM58658.1 or KUM61984.1

871. 3-hydroxyacyl-CoA dehydrogenase
   NAD+ + (3R)-hydroxy-undecanoyl-CoA => NADH + 3-oxoundecanoyl-CoA
   Genes: KUM62296.1

872. acetyl-CoA C-acyltransferase
   CoA + 3-oxoundecanoyl-CoA => acetyl-CoA + nonanoyl-CoA
   Genes: KUM55635.1 or KUM58838.1

873. no name ENZRXN-23712
   H2O + 4-deoxy-beta-D-gluc-4-enuronosyl-(1,4)-N-acetyl-D-galactosamine <=> 4-deoxy-L-threo-hex-4-enopyranuronate + N-acetyl-D-galactosamine
   Genes: KUM59054.1

874. no name ENZRXN-23711
   H2O + 4-deoxy-beta-D-gluc-4-enuronosyl-(1,4)-N-acetyl--D-galactosamine 6-sulfate <=> 4-deoxy-L-threo-hex-4-enopyranuronate + N-acetyl-D-galactosamine 6-O-sulfate
   Genes: KUM59054.1

875. no name PHOSPHORYLASE-PHOSPHATASE-RXN
   a phosphorylase a + 4 H2O => a phosphorylase b + phosphate (Pi_CCO-CYTOSOL)
   Genes: KUM62921.1

876. L-homoserine:NAD+ oxidoreductase
   NADH + L-aspartate-semialdehyde => L-homoserine + NAD+
   Genes: KUM64682.1

877. no name ENZRXN66-1180
   S-adenosyl-L-methionine + a [protein]-L-beta-isoaspartate => a protein L-beta-isoaspartate alpha-methyl ester + S-adenosyl-L-homocysteine
   Genes: KUM63927.1

878. no name ENZRXNQT-5744
   H2O + a beta-D glucoside => a non glucosylated D-glucose acceptor + D-glucopyranose (Glucopyranose_CCO-CYTOSOL)
   Genes: KUM56086.1 or KUM57646.1 or KUM57842.1 or KUM62507.1 or KUM62915.1 or KUM65566.1

879. no name ENZRXN66-4291
   a fatty aldehyde + NAD+ + H2O => 2 H+ (PROTON_CCO-CYTOSOL) + a fatty acid + NADH
   Genes: KUM66473.1

880. D-mannose permease
   D-mannose (MANNOSE_CCO-EXTRACELLULAR) => D-mannose (MANNOSE_CCO-CYTOSOL)
   Genes: KUM59133.1 or KUM64921.1 or KUM66663.1

881. ATP:D-mannose 6-phosphotransferase
   ATP (ATP_CCO-CYTOSOL) + D-mannose (MANNOSE_CCO-CYTOSOL) => ADP (ADP_CCO-CYTOSOL) + alpha-D-mannopyranose 6-phosphate
   Genes: KUM59549.1 or KUM59556.1

882. no name RXN-12727
   a uridine38/39 in tRNA <=> a pseudouridine38/39 in tRNA
   Genes: KUM65785.1

883. cellulose 1,4-beta-cellobiosidase
   6 cellulose => 2 beta-D-cellobiose (CELLOBIOSE_CCO-EXTRACELLULAR) + 2 D-glucopyranose (Glucopyranose_CCO-EXTRACELLULAR)
   Genes: KUM59674.1 or KUM60509.1

884. endoglucanase
   beta-D-cellobiose (CELLOBIOSE_CCO-EXTRACELLULAR) => 2 a 1,3-beta-D-glucan + H2O
   Genes: KUM59077.1

885. beta-glucosidase
   beta-D-cellobiose (CELLOBIOSE_CCO-EXTRACELLULAR) + H2O => 2 beta-D-glucopyranose (GLC_CCO-EXTRACELLULAR)
   Genes: KUM56086.1 or KUM57842.1 or KUM61507.1 or KUM62507.1 or KUM62915.1 or KUM65566.1

886. cellobiose dehydrogenase
   cellobiono-1,5-lactone <=> oxygen (OXYGEN-MOLECULE_CCO-EXTRACELLULAR) + beta-D-cellobiose (CELLOBIOSE_CCO-EXTRACELLULAR)
   Genes: KUM66586.1

887. NADPH:NAD+ oxidoreductase
   NADH + NADP+ => NAD+ + NADPH
   Genes: KUM65106.1 or KUM65107.1

888. no name ENZRXN-15154
   ammonium (AMMONIUM_CCO-EXTRACELLULAR) => ammonium (AMMONIUM_CCO-CYTOSOL)
   Genes: KUM59564.1 or KUM63997.1 or KUM65923.1

889. L-valine:tRNAVal ligase (AMP-forming)
   L-valine (VAL_CCO-CYTOSOL) + transfer RNA + ATP (ATP_CCO-CYTOSOL) => AMP + diphosphate + an L-valyl-[tRNAval]
   Genes: KUM64234.1

890. raffinose fructohydrolase
   raffinose + H2O => melibiose + keto-D-fructose (CPD-15382_CCO-EXTRACELLULAR)
   Genes: KUM60914.1

891. D-fruktose permease
   keto-D-fructose (CPD-15382_CCO-EXTRACELLULAR) <=> keto-D-fructose (CPD-15382_CCO-CYTOSOL)
   Genes: KUM59133.1 or KUM64921.1 or KUM66663.1

892. ATP:D-fructose 6-phosphotransferase
   keto-D-fructose (CPD-15382_CCO-CYTOSOL) + ATP (ATP_CCO-CYTOSOL) => ADP (ADP_CCO-CYTOSOL) + beta-D-fructofuranose 6-phosphate
   Genes: KUM59549.1 or KUM59556.1

893. melibiose galactohydrolase
   H2O + melibiose => beta-D-galactose (GALACTOSE_CCO-EXTRACELLULAR) + alpha-D-glucopyranose (ALPHA-GLUCOSE_CCO-EXTRACELLULAR)
   Genes: KUM60969.1

894. no name _3.4.24.56-RXN
   H2O + a polypeptide => a peptide
   Genes: KUM59809.1

895. no name _3.4.14.4-RXN
   an oligopeptide + H2O => a peptide + a dipeptide
   Genes: KUM58868.1

896. no name ENZRXN0-3801
   H2O + a peptide with an N-terminal L-methionine => L-methionine (MET_CCO-CYTOSOL) + H+ (PROTON_CCO-CYTOSOL) + a peptide
   Genes: KUM58817.1

897. no name ENZRXN0-3101
   RNase R degradation substrate RNA + H2O => a nucleoside 5'-monophosphate + a diribonucleotide
   Genes: KUM56146.1 or KUM57896.1

898. no name _3.6.3.7-RXN
   H2O + ATP (ATP_CCO-CYTOSOL) + Na+ (NA+_CCO-CYTOSOL) => ADP (ADP_CCO-CYTOSOL) + H+ (PROTON_CCO-CYTOSOL) + phosphate (Pi_CCO-CYTOSOL) + Na+ (NA+_CCO-EXTRACELLULAR)
   Genes: KUM64787.1 or KUM66211.1

899. no name ENZRXN3O-11523
   a uracil2843 in 25S rRNA + S-adenosyl-L-methionine => an N3-methyluracil2843 in 25S rRNA + S-adenosyl-L-homocysteine + H+ (PROTON_CCO-CYTOSOL)
   Genes: KUM65597.1

900. no name ENZRXN-22112
   H2O + an alpha L-rhamnoside => beta-L-rhamnopyranose + a non rhamnosylated rhamnosyl acceptor
   Genes: KUM58063.1

901. IPC synthase, mannosyl diphosphorylinositol ceramide synthase
   cerebrin 2 + an L-1-phosphatidyl-inositol => an inositol-phospho-alpha hydroxyphytoceramide
   Genes: KUM61556.1

902. no name ENZRXN3O-385
   an inositol-phospho-alpha hydroxyphytoceramide + GDP-alpha-D-mannose => a mannosyl-inositol-phospho-alpha hydroxyphytoceramide + H+ (PROTON_CCO-CYTOSOL) + GDP
   Genes: (KUM56935.1 or KUM62061.1) and KUM56935.1

903. no name ENZRXN66-19860
   a RNA-DNA hybrid + H2O => a nucleoside 5'-monophosphate + DNA
   Genes: KUM62218.1

904. L-tryptophan:tRNA(Trp) ligase (AMP-forming)
   ATP (ATP_CCO-MIT-LUM) + transfer RNA + L-tryptophan (TRP_CCO-MIT-LUM) => AMP + an L-tryptophanyl-[tRNAtrp] + diphosphate
   Genes: KUM56993.1 or KUM57002.1

905. UDP-glucose:sterol 3-O-beta-D-glucosyltransferase
   cholesterol + UDP-alpha-D-glucose => cholesteryl-beta-D-glucoside + H+ (PROTON_CCO-CYTOSOL) + UDP
   Genes: KUM60422.1 or KUM61136.1 or KUM65660.1

906. no name _3.2.1.7-RXN
   H2O + an inulin => D-fructofuranose + a fructooligosaccharide
   Genes: KUM55952.1 or KUM60996.1

907. long-chain-fatty-acid--CoA ligase 2
   ATP (ATP_CCO-PERI-BAC) + CoA + myristate => diphosphate + myristoyl-CoA (TETRADECANOYL-COA_CCO-PERI-BAC) + AMP
   Genes: KUM64687.1 or KUM64712.1

908. no name TREHALAPERI-ENZRXN
   H2O + alpha,alpha-trehalose (TREHALOSE_CCO-PERI-BAC) => alpha-D-glucopyranose (ALPHA-GLUCOSE_CCO-PERI-BAC) + beta-D-glucopyranose (GLC_CCO-PERI-BAC)
   Genes: KUM55854.1

909. proline dehydrogenase
   L-proline (PRO_CCO-MIT-LUM) + NAD+ => (S)-1-pyrroline-5-carboxylate + NADH
   Genes: KUM64310.1

910. long-chain-fatty-acid--CoA ligase 2
   ATP (ATP_CCO-PERI-BAC) + octanoate + CoA => octanoyl-CoA (CPD-196_CCO-PERI-BAC) + AMP + diphosphate
   Genes: KUM64687.1 or KUM64712.1

911. octanoyl-CoA peroxisomal permease
   octanoyl-CoA (CPD-196_CCO-CYTOSOL) <=> octanoyl-CoA (CPD-196_CCO-PERI-BAC)
   Genes: KUM64481.1

912. no name ENZRXN0-7740
   L-histidinol-phosphate + H2O => histidinol + phosphate (Pi_CCO-CYTOSOL)

913. no name RXN-8001
   2 NAD+ + H2O + histidinol => 2 NADH + 3 H+ (PROTON_CCO-CYTOSOL) + L-histidine (HIS_CCO-CYTOSOL)
   Genes: KUM65411.1

914. L-histidine:tRNA(His) ligase (AMP-forming)
   L-histidine (HIS_CCO-CYTOSOL) + ATP (ATP_CCO-CYTOSOL) + transfer RNA => diphosphate + an L-histidyl-[tRNAhis] + AMP
   Genes: KUM61244.1

915. no name RXN-14438
   L-histidine (HIS_CCO-CYTOSOL) + S-adenosyl-L-methionine => S-adenosyl-L-homocysteine + H+ (PROTON_CCO-CYTOSOL) + Nalpha-methyl-L-histidine
   Genes: KUM60592.1

916. L-histidine permease
   L-histidine (HIS_CCO-EXTRACELLULAR) <=> L-histidine (HIS_CCO-CYTOSOL)
   Genes: KUM58658.1 or KUM61984.1

917. no name ENZRXN0-6535
   a lipopolysaccharide (Lipopolysaccharides_CCO-CYTOSOL) + ATP (ATP_CCO-CYTOSOL) + H2O => a lipopolysaccharide (Lipopolysaccharides_CCO-PERI-BAC) + ADP (ADP_CCO-CYTOSOL) + H+ (PROTON_CCO-CYTOSOL) + phosphate (Pi_CCO-CYTOSOL)
   Genes: KUM56116.1 or KUM56119.1 or KUM58205.1 or KUM58206.1 or KUM63041.1 or KUM63176.1 or KUM65340.1 or KUM66605.1

918. no name RXN-13721
   H2O + 3-hydroxy-isobutanoyl-CoA => 3-hydroxy-isobutanoate + CoA + H+ (PROTON_CCO-CYTOSOL)
   Genes: KUM62881.1

919. L-glutamine:tRNA(Gln) ligase (AMP-forming)
   L-glutamine (GLN_CCO-MIT-LUM) + transfer RNA + ATP (ATP_CCO-MIT-LUM) => diphosphate + AMP + an L-glutaminyl-[tRNAgln]
   Genes: KUM64392.1

920. aldehyde reductase
   NADPH + no name D-arabinofuranose => NADP+ + D-arabitol
   Genes: KUM66644.1

921. no name ENZRXN-11216
   phytate + H2O => phosphate (Pi_CCO-CYTOSOL) + D-myo-inositol (1,2,4,5,6)-pentakisphosphate
   Genes: KUM65064.1

922. 1-phosphatidyl-D-myo-inositol inositolphosphohydrolase
   H2O + an L-1-phosphatidyl-inositol => a 1,2-diacyl-sn-glycerol + 1D-myo-inositol 1-monophosphate
   Genes: KUM57926.1

923. no name ENZRXN3O-11176
   H2O + a 1-acyl-sn-glycero-3-phosphocholine => H+ (PROTON_CCO-PERI-BAC) + sn-glycero-3-phosphocholine + a carboxylate
   Genes: KUM62582.1

924. no name RXN-7919
   H2O + S-(2-hydroxyacyl)glutathione => glutathione + a 2-hydroxy carboxylate
   Genes: KUM62900.1

925. no name ENZRXN-23137
   H2O + glutathione => L-cysteinyl-glycine + L-glutamate (GLT_CCO-CYTOSOL)
   Genes: KUM62535.1 and KUM58488.1

926. no name ENZRXN0-7207
   2 glutathione + 2-hydroxyethyldisulfide => 2 2-mercaptoethanol + glutathione disulfide
   Genes: KUM55777.1 or KUM57661.1

927. no name ENZRXN0-7604
   GS-methylhydroquinone + glutathione => glutathione disulfide + methyl-p-hydroquinone
   Genes: KUM59223.1 or KUM67057.1

928. no name ENZRXN0-6430
   H2O + dCMP => 2'-deoxycytidine (DEOXYCYTIDINE_CCO-CYTOSOL) + phosphate (Pi_CCO-CYTOSOL)
   Genes: KUM62307.1 or KUM62308.1

929. no name ENZRXN-18925
   2 H2O + fumonisin B1 => aminopentol + 2 propane-1,2,3-tricarboxylate + 2 H+ (PROTON_CCO-CYTOSOL)
   Genes: KUM60217.1 or KUM61535.1

930. no name ENZRXN-17522
   a 1,2-diacyl-sn-glycerol 3-diphosphate + H2O => phosphate (Pi_CCO-PERI-BAC) + H+ (PROTON_CCO-PERI-BAC) + a 1,2-diacyl-sn-glycerol 3-phosphate
   Genes: KUM58157.1 or KUM62966.1

931. N-acetyl-D-glucosamine amidohydrolase
   H2O + N-acetyl-D-glucosamine => D-glucosamine + acetate
   Genes: KUM60022.1

932. ATP:D-glucosamine 6-phosphotransferase
   ATP (ATP_CCO-CYTOSOL) + D-glucosamine => ADP (ADP_CCO-CYTOSOL) + alpha-D-glucosamine 6-phosphate
   Genes: KUM59549.1 or KUM59556.1

933. no name ENZRXN0-7743
   fructose 1,6-bisphosphate + H2O => phosphate (Pi_CCO-PERI-BAC) + beta-D-fructofuranose 6-phosphate
   Genes: KUM66277.1

934. electron-transferring-flavoprotein dehydrogenase
   ubiquinone + FADH2 => FAD (FAD_CCO-MIT-LUM) + an ubiquinol
   Genes: KUM56502.1

935. ubiquinol oxidase (mitochondrial alternative oxidase (aox))
   0.5 O2 mitochondrial + an ubiquinol => Water mitochondrion + ubiquinone
   Genes: KUM64829.1

936. no name ENZRXN-19312
   a guanine9 in tRNA + S-adenosyl-L-methionine => an N1-methylguanine9 in tRNA + S-adenosyl-L-homocysteine + H+ (PROTON_CCO-CYTOSOL)
   Genes: KUM62314.1

937. no name ENZRXN0-6260
   IMP + H2O => phosphate (Pi_CCO-PERI-BAC) + inosine (INOSINE_CCO-PERI-BAC)
   Genes: KUM58696.1

938. no name ENZRXN0-6260
   H2O + IMP => inosine (INOSINE_CCO-CYTOSOL) + phosphate (Pi_CCO-CYTOSOL)
   Genes: KUM58696.1

939. ceramide synthase
   stearoyl-CoA (STEAROYL-COA_CCO-CYTOSOL) + sphinganine (C20) => cerebrin 2 (comp. C) + CoA
   Genes: KUM63222.1

940. no name TREHALAPERI-ENZRXN
   H2O + alpha,alpha-trehalose (TREHALOSE_CCO-CYTOSOL) => beta-D-glucopyranose (GLC_CCO-CYTOSOL) + alpha-D-glucopyranose (ALPHA-GLUCOSE_CCO-CYTOSOL)
   Genes: KUM55854.1

941. L-asparagine:tRNA(Asn) ligase (AMP-forming)
   L-asparagine (ASN_CCO-MIT-LUM) + transfer RNA + ATP (ATP_CCO-MIT-LUM) => AMP + diphosphate + an L-asparaginyl-[tRNAasn]
   Genes: KUM61020.1 or KUM61021.1

942. no name ENZRXN-22135
   3 isopentenyl diphosphate + (2E,6E)-farnesyl diphosphate <=> ALL-TRANS-HEXAPRENYL-DIPHOSPHATE_CCO-CYTOSOL + 3 diphosphate
   Genes: KUM59173.1

943. NADPH dehydrogenase (quinone)
   ubiquinone + NADPH => an ubiquinol + NADP+
   Genes: KUM66035.1

944. no name ENZRXN66-2309
   a dipetide with L-histidine at the C-terminal + H2O => L-histidine (HIS_CCO-CYTOSOL) + a standard alpha amino acid
   Genes: KUM63883.1

945. no name ENZRXN-17522
   a 1,2-diacyl-sn-glycerol 3-diphosphate + H2O => H+ (PROTON_CCO-CYTOSOL) + phosphate (Pi_CCO-CYTOSOL) + a 1,2-diacyl-sn-glycerol 3-phosphate
   Genes: KUM58157.1 or KUM62966.1

946. no name ENZRXNT9-2221
   ATP (ATP_CCO-CYTOSOL) + AMP => 2 ADP (ADP_CCO-CYTOSOL)
   Genes: KUM62244.1

947. lauroyl-CoA peroxisomal permease
   lauroyl-CoA (LAUROYLCOA-CPD_CCO-CYTOSOL) <=> lauroyl-CoA (LAUROYLCOA-CPD_CCO-PERI-BAC)
   Genes: KUM64481.1

948. no name ENZRXN-18976
   a (1rarr4)-beta-D-xylan + H2O => a (1-4)-beta-D-xylan oligosaccharide
   Genes: KUM66053.1 or KUM66351.1

949. no name ENZRXN0-7653
   H2O + dUMP => 2'-deoxyuridine (DEOXYURIDINE_CCO-PERI-BAC) + phosphate (Pi_CCO-PERI-BAC)
   Genes: KUM62307.1 or KUM62308.1

950. no name RXN-11634
   an adenine1779/adenine1780 in 18S rRNA + 4 S-adenosyl-L-methionine => an N6-dimethyladenine1779/N6-dimethyladenine1780 in 18S rRNA + 4 H+ (PROTON_CCO-CYTOSOL) + 4 S-adenosyl-L-homocysteine
   Genes: KUM63389.1

951. L-aspartate:tRNA(Asp) ligase (AMP-forming)
   transfer RNA + L-aspartate (L-ASPARTATE_CCO-MIT-LUM) + ATP (ATP_CCO-MIT-LUM) => diphosphate + an L-aspartyl-[tRNAAsn] + AMP
   Genes: KUM65077.1

952. no name ENZRXN-7442
   a dolichyl phosphate + UDP-alpha-D-glucose => a dolichyl beta-D-glucosyl phosphate + UDP
   Genes: KUM59264.1

953. gaba permease
   4-aminobutanoate (4-AMINO-BUTYRATE_CCO-CYTOSOL) <=> 4-aminobutanoate (4-AMINO-BUTYRATE_CCO-EXTRACELLULAR)
   Genes: KUM61349.1 or KUM61775.1

954. chitin amidohydrolase
   chitin + H2O => acetate + chitosan
   Genes: KUM63099.1

955. ATP:1-phosphatidyl-1D-myo-inositol 3-phosphotransferase
   ATP (ATP_CCO-CYTOSOL) + an L-1-phosphatidyl-inositol => a 1-phosphatidyl-1D-myo-inositol 3-phosphate + ADP (ADP_CCO-CYTOSOL)
   Genes: KUM60630.1

956. no name ENZRXN-7428
   a dolichyl beta-D-mannosyl phosphate + alpha-D-Man-(1rarr2)-alpha-D-Man-(1rarr2)-alpha-D-Man-(1rarr3)-[alpha-D-Man-(1rarr6)]-beta-D-Man-(1rarr4)-beta-D-GlcNAc-(1rarr4)-alpha-D-GlcNAc-diphosphodolichol => H+ (PROTON_CCO-RGH-ER-LUM) + a dolichyl phosphate + alpha-D-Man-(1rarr2)-alpha-D-Man-(1rarr2)-alpha-D-Man-(1rarr3)-[alpha-D-Man-(1rarr3)-alpha-D-Man-(1rarr6)]-beta-D-Man-(1rarr4)-beta-D-GlcNAc-(1rarr4)-alpha-D-GlcNAc-diphosphodolichol
   Genes: KUM66667.1

957. no name ENZRXN-7429
   a dolichyl beta-D-mannosyl phosphate + alpha-D-Man-(1rarr2)-alpha-D-Man-(1rarr2)-alpha-D-Man-(1rarr3)-[alpha-D-Man-(1rarr3)-alpha-D-Man-(1rarr6)]-beta-D-Man-(1rarr4)-beta-D-GlcNAc-(1rarr4)-alpha-D-GlcNAc-diphosphodolichol => a dolichyl phosphate + alpha-D-Man-(1rarr2)-alpha-D-Man-(1rarr2)-alpha-D-Man-(1rarr3)-[alpha-D-Man-(1rarr2)-alpha-D-Man-(1rarr3)-alpha-D-Man-(1rarr6)]-beta-D-Man-(1rarr4)-beta-D-GlcNAc-(1rarr4)-alpha-D-GlcNAc-diphosphodolichol + H+ (PROTON_CCO-RGH-ER-LUM)
   Genes: KUM61823.1

958. no name ENZRXN-7430
   a dolichyl beta-D-mannosyl phosphate + alpha-D-Man-(1rarr2)-alpha-D-Man-(1rarr2)-alpha-D-Man-(1rarr3)-[alpha-D-Man-(1rarr2)-alpha-D-Man-(1rarr3)-alpha-D-Man-(1rarr6)]-beta-D-Man-(1rarr4)-beta-D-GlcNAc-(1rarr4)-alpha-D-GlcNAc-diphosphodolichol => a dolichyl phosphate + H+ (PROTON_CCO-RGH-ER-LUM) + alpha-D-Man-a-(1rarr2)-alpha-D-Man-(1rarr2)-alpha-D-Man-(1rarr3)-[alpha-D-Man-(1rarr2)-alpha-D-Man-(1rarr3)-[alpha-D-Man-(1rarr6)]-alpha-D-Man-(1rarr6)]-beta-D-Man-(1rarr4)-beta-D-GlcNAc-(1rarr4)-alpha-D-GlcNAc-diphosphodolichol
   Genes: KUM61241.1

959. no name ENZRXN-13170
   a dolichyl beta-D-mannosyl phosphate + alpha-D-Man-a-(1rarr2)-alpha-D-Man-(1rarr2)-alpha-D-Man-(1rarr3)-[alpha-D-Man-(1rarr2)-alpha-D-Man-(1rarr3)-[alpha-D-Man-(1rarr6)]-alpha-D-Man-(1rarr6)]-beta-D-Man-(1rarr4)-beta-D-GlcNAc-(1rarr4)-alpha-D-GlcNAc-diphosphodolichol => alpha-D-Man-(1rarr2)-alpha-D-Man-(1rarr2)-alpha-D-Man-(1rarr3)-[alpha-D-Man-(1rarr2)-alpha-D-Man-(1rarr3)-[alpha-D-Man-(1rarr2)-alpha-D-Man-(1rarr6)]-alpha-D-Man-(1rarr6)]-beta-D-Man-(1rarr4)-beta-D-GlcNAc-(1rarr4)-alpha-D-GlcNAc-diphosphodolichol + H+ (PROTON_CCO-RGH-ER-LUM) + a dolichyl phosphate
   Genes: KUM61823.1

960. no name ENZRXN-7431
   a dolichyl beta-D-glucosyl phosphate + alpha-D-Man-(1rarr2)-alpha-D-Man-(1rarr2)-alpha-D-Man-(1rarr3)-[alpha-D-Man-(1rarr2)-alpha-D-Man-(1rarr3)-[alpha-D-Man-(1rarr2)-alpha-D-Man-(1rarr6)]-alpha-D-Man-(1rarr6)]-beta-D-Man-(1rarr4)-beta-D-GlcNAc-(1rarr4)-alpha-D-GlcNAc-diphosphodolichol => a dolichyl phosphate + alpha-D-Glc-(1rarr3)-alpha-D-Man-(1rarr2)-alpha-D-Man-(1rarr2)-alpha-D-Man-(1rarr3)-[alpha-D-Man-(1rarr2)-alpha-D-Man-(1rarr3)-[alpha-D-Man-(1rarr2)-alpha-D-Man-(1rarr6)]-alpha-D-Man-(1rarr6)]-beta-D-Man-(1rarr4)-beta-D-GlcNAc-(1rarr4)-alpha-D-GlcNAc-diphosphodolichol + H+ (PROTON_CCO-RGH-ER-LUM)
   Genes: KUM57681.1

961. dolichyl-P-Glc:Glc1Man2GlcNAc2-PPdolichol alpha-1,3-glucosyltransferase
   alpha-D-Glc-(1rarr3)-alpha-D-Man-(1rarr2)-alpha-D-Man-(1rarr2)-alpha-D-Man-(1rarr3)-[alpha-D-Man-(1rarr2)-alpha-D-Man-(1rarr3)-[alpha-D-Man-(1rarr2)-alpha-D-Man-(1rarr6)]-alpha-D-Man-(1rarr6)]-beta-D-Man-(1rarr4)-beta-D-GlcNAc-(1rarr4)-alpha-D-GlcNAc-diphosphodolichol + a dolichyl beta-D-glucosyl phosphate => H+ (PROTON_CCO-RGH-ER-LUM) + a dolichyl phosphate + alpha-D-Glc-(1rarr3)-alpha-D-Glc-(1rarr3)-alpha-D-Man-(1rarr2)-alpha-D-Man-(1rarr2)-alpha-D-Man-(1rarr3)-[alpha-D-Man-(1rarr2)-alpha-D-Man-(1rarr3)-[alpha-D-Man-(1rarr2)-alpha-D-Man-(1rarr6)]-alpha-D-Man-(1rarr6)]-beta-D-Man-(1rarr4)-beta-D-GlcNAc-(1rarr4)-alpha-D-GlcNAc-diphosphodolichol
   Genes: KUM55961.1

962. no name ENZRXN-7433
   a dolichyl beta-D-glucosyl phosphate + alpha-D-Glc-(1rarr3)-alpha-D-Glc-(1rarr3)-alpha-D-Man-(1rarr2)-alpha-D-Man-(1rarr2)-alpha-D-Man-(1rarr3)-[alpha-D-Man-(1rarr2)-alpha-D-Man-(1rarr3)-[alpha-D-Man-(1rarr2)-alpha-D-Man-(1rarr6)]-alpha-D-Man-(1rarr6)]-beta-D-Man-(1rarr4)-beta-D-GlcNAc-(1rarr4)-alpha-D-GlcNAc-diphosphodolichol => a dolichyl phosphate + alpha-D-Glc-(1rarr2)-alpha-D-Glc-(1rarr3)-alpha-D-Glc-(1rarr3)-alpha-D-Man-(1rarr2)-alpha-D-Man-(1rarr2)-alpha-D-Man-(1rarr3)-[alpha-D-Man-(1rarr2)-alpha-D-Man-(1rarr3)-[alpha-D-Man-(1rarr2)-alpha-D-Man-(1rarr6)]-alpha-D-Man-(1rarr6)]-beta-D-Man-(1rarr4)-beta-D-GlcNAc-(1rarr4)-alpha-D-GlcNAc-diphosphodolichol + H+ (PROTON_CCO-RGH-ER-LUM)
   Genes: KUM65221.1

963. no name RXN-16761
   a [protein]-L-asparagine + dolichyl diphosphooligosaccharide <=> a [glycoprotein]-L-asparagine-[oligosaccharide] + a dolichyl diphosphate + H+ (PROTON_CCO-RGH-ER-LUM)
   Genes: KUM62622.1